Organism: Anthoceros agrestis
Source: MapMan bin assignment (PLAZA 5.0)

Genes assigned to this bin (1):
- AagrBONN_evm.TU.Sc2ySwM_362.2791

MapMan bin: Lipid metabolism > glycerolipid biosynthesis > phosphatidylserine > CDP-diacylglycerol pathway > CDP-diacylglycerol phosphatidylserine synthase
Identifier: 5.2.6.2.1
Parent bin: Lipid metabolism > glycerolipid biosynthesis > phosphatidylserine > CDP-diacylglycerol pathway
